Rps24l7
Organism: Rattus norvegicus (translated from human by orthology)
Evidence: text mining, prediction, high-throughput screens or automatic expansion of pathway diagrams; not curated as such by hand
Identifier: D4ACJ1

Text-mined or predicted regulation:
- Transcription factors without a cited paper, each regulates transcription of Rps24l7: A0A8I5ZMQ8, Egr1, Esr1, Ets1, Fos, Foxa1, Foxp1, Hnf4a, Mitf [PAZAR, DoRothEA confidence D]; Myc, Taf1 [ENCODE-proximal]; Pax6, Smad5, Zfp318 [ReMap, DoRothEA confidence D]